Biotin biosynthesis in Pseudoduganella namucuonensis

Class: Cofactor biosynthesis. Proteins placed by automatic annotation (unreviewed entries).

Sub-pathway: 7,8-diaminononanoate from 8-amino-7-oxononanoate (SAM route)
Step 1 of 1: adenosylmethionine--8-amino-7-oxononanoate transaminase (EC 2.6.1.62). Genes: bioA (SAMN05216552_10033, A0A1I7G2X3)
  (8S)-8-amino-7-oxononanoate + S-adenosyl-L-methionine = S-adenosyl-4-methylsulfanyl-2-oxobutanoate + (7R,8S)-7,8-diammoniononanoate [RHEA:16861]

Sub-pathway: biotin from 7,8-diaminononanoate
Step 1 of 2: dethiobiotin synthase (EC 6.3.3.3). Genes: bioD (SAMN05216552_10035, A0A1I7G2Y6)
  (7R,8S)-7,8-diammoniononanoate + CO2 + ATP = (4R,5S)-dethiobiotin + ADP + phosphate + 3 H(+) [RHEA:15805]
Step 2 of 2: biotin synthase (EC 2.8.1.6). Genes: bioB (SAMN05216552_10036, A0A1I7G300), bioB (SAMN05216552_103622, A0A1I7LS00)
  (4R,5S)-dethiobiotin + (sulfur carrier)-SH + 2 reduced [2Fe-2S]-[ferredoxin] + 2 S-adenosyl-L-methionine = (sulfur carrier)-H + biotin + 2 5'-deoxyadenosine + 2 L-methionine + 2 oxidized [2Fe-2S]-[ferredoxin] [RHEA:22060]

Not placed at a step:
Member: malonyl-[acyl-carrier protein] O-methyltransferase (EC 2.1.1.197). Genes: bioC (SAMN05216552_1001181, A0A1I7EW69)
  malonyl-[ACP] + S-adenosyl-L-methionine = malonyl-[ACP] methyl ester + S-adenosyl-L-homocysteine [RHEA:17105]
Member: 8-amino-7-oxononanoate synthase (EC 2.3.1.47). Genes: bioF (SAMN05216552_10034, A0A1I7G2W7)
  6-carboxyhexanoyl-[ACP] + L-alanine + H(+) = (8S)-8-amino-7-oxononanoate + holo-[ACP] + CO2 [RHEA:42288]
